L-serine biosynthesis in Rhodopseudomonas palustris HaA2

Class: Amino-acid biosynthesis. Proteins placed by automatic annotation (unreviewed entries).

Sub-pathway: L-serine from 3-phospho-D-glycerate
Step 1 of 3: phosphoglycerate dehydrogenase (EC 1.1.1.95); 2-oxoglutarate reductase (EC 1.1.1.399). Genes: RPB_1315 (Q2J0I5)
  (2R)-3-phosphoglycerate + NAD(+) = 3-phosphooxypyruvate + NADH + H(+) [RHEA:12641]
  (R)-2-hydroxyglutarate + NAD(+) = 2-oxoglutarate + NADH + H(+) [RHEA:49612]
Step 2 of 3: phosphoserine transaminase (EC 2.6.1.52). Genes: RPB_1314 (Q2J0I6)
  O-phospho-L-serine + 2-oxoglutarate = 3-phosphooxypyruvate + L-glutamate [RHEA:14329]
Step 3 of 3: phosphoserine phosphatase (EC 3.1.3.3). Genes: RPB_3347 (Q2IUR7)
  O-phospho-L-serine + H2O = L-serine + phosphate [RHEA:21208]
  O-phospho-D-serine + H2O = D-serine + phosphate [RHEA:24873]
